Thiamine diphosphate biosynthesis in Desulfoplanes formicivorans

Class: Cofactor biosynthesis. Proteins placed by automatic annotation (unreviewed entries).

Sub-pathway: thiamine phosphate from 4-amino-2-methyl-5-diphosphomethylpyrimidine and 4-methyl-5-(2-phosphoethyl)-thiazole
Step 1 of 1: thiamine phosphate synthase (EC 2.5.1.3). Genes: thiE (DPF_1929, A0A194AIQ5)
  2-[(2R,5Z)-2-carboxy-4-methylthiazol-5(2H)-ylidene]ethyl phosphate + 4-amino-2-methyl-5-(diphosphooxymethyl)pyrimidine + 2 H(+) = thiamine phosphate + CO2 + diphosphate [RHEA:47844]
  4-methyl-5-(2-phosphooxyethyl)-thiazole + 4-amino-2-methyl-5-(diphosphooxymethyl)pyrimidine + H(+) = thiamine phosphate + diphosphate [RHEA:22328]
  2-(2-carboxy-4-methylthiazol-5-yl)ethyl phosphate + 4-amino-2-methyl-5-(diphosphooxymethyl)pyrimidine + 2 H(+) = thiamine phosphate + CO2 + diphosphate [RHEA:47848]

Sub-pathway: thiamine diphosphate from thiamine phosphate
Step 1 of 1: thiamine-phosphate kinase (EC 2.7.4.16). Genes: thiL (DPF_0866, A0A194AFQ7)
  thiamine phosphate + ATP = thiamine diphosphate + ADP [RHEA:15913]

Not placed at a step:
Member: phosphomethylpyrimidine synthase (EC 4.1.99.17). Genes: thiC (DPF_1940, A0A194AIR4)
  5-amino-1-(5-phospho-beta-D-ribosyl)imidazole + S-adenosyl-L-methionine = 4-amino-2-methyl-5-(phosphooxymethyl)pyrimidine + CO + 5'-deoxyadenosine + formate + L-methionine + 3 H(+) [RHEA:24840]
Other members. Genes: DPF_0431 (A0A194AEH8)
